Nicotinate and nicotinamide metabolism - Bradyrhizobium roseum
KEGG pathway bros00760
Organism: Bradyrhizobium roseum (Prokaryotes > Bacteria > Alphaproteobacteria > Bradyrhizobium)
Genes are placed on KEGG's reference pathway by orthology. The organism may not use every step.
Class: Metabolism > Metabolism of cofactors and vitamins

NAD biosynthesis, aspartate => quinolinate => NAD (module M00115, complete in this genome)
1. L-Aspartate => Iminoaspartate. L-Aspartate + Oxygen <=> Iminoaspartate + Hydrogen peroxide (R00481, EC 1.4.3.16). Catalysed by L-aspartate oxidase: QUH67_15835. Alternatively: L-Aspartate + NAD+ <=> Iminoaspartate + NADH + H+ (R07410, EC 1.4.1.21). Catalysed by aspartate dehydrogenase: QUH67_33085. Alternatively: L-Aspartate + NADP+ <=> Iminoaspartate + NADPH + H+ (R07407, EC 1.4.1.21). Catalysed by aspartate dehydrogenase: QUH67_33085.
2. Iminoaspartate => Quinolinate. Quinolinate + 2 H2O + Orthophosphate <=> Iminoaspartate + Glycerone phosphate (R04292, EC 2.5.1.72). Catalysed by quinolinate synthase: nadA (QUH67_15840).
3. Quinolinate => Nicotinate D-ribonucleotide. Nicotinate D-ribonucleotide + Diphosphate + CO2 <=> Quinolinate + 5-Phospho-alpha-D-ribose 1-diphosphate (R03348, EC 2.4.2.19). Catalysed by nicotinate-nucleotide pyrophosphorylase (carboxylating): nadC (QUH67_15830).
4. Nicotinate D-ribonucleotide <=> Deamino-NAD+. ATP + Nicotinate D-ribonucleotide <=> Diphosphate + Deamino-NAD+ (R03005, EC 2.7.7.18). Catalysed by nicotinate-nucleotide adenylyltransferase: QUH67_02075.
5. Deamino-NAD+ => NAD+. ATP + Deamino-NAD+ + Ammonia <=> AMP + Diphosphate + NAD+ (R00189, EC 6.3.1.5). Catalysed by NAD+ synthase: QUH67_21975.

Nicotinate degradation, nicotinate => fumarate (module M00622, partly present)
1. Nicotinate => 6-Hydroxynicotinate. Nicotinate + H2O + 2 Ferricytochrome <=> 6-Hydroxynicotinate + 2 Ferrocytochrome + 2 H+ (R09473, EC 1.17.2.1). Catalysed by nicotinate dehydrogenase subunit A: QUH67_11535, QUH67_26940; nicotinate dehydrogenase subunit B: QUH67_26945.
2. 6-Hydroxynicotinate => 2,5-Dihydroxypyridine. 6-Hydroxynicotinate + NADH + Oxygen + H+ <=> 2,5-Dihydroxypyridine + NAD+ + CO2 + H2O (R08764, EC 1.14.13.114). Catalysed by 6-hydroxynicotinate 3-monooxygenase: QUH67_14820.
3. 2,5-Dihydroxypyridine => N-Formylmaleamic acid. Reaction R09125. No gene is listed for this step.
4. N-Formylmaleamic acid => Maleamate. Reaction R09126. No gene is listed for this step.
5. Maleamate => Maleic acid. Reaction R03540. No gene is listed for this step.
6. Maleic acid <=> Fumarate (R01087, EC 5.2.1.1). Catalysed by maleate isomerase: QUH67_22335.

Further reactions
Succinate semialdehyde => Succinate. Succinate semialdehyde + NAD+ + H2O <=> Succinate + NADH + H+ (R00713, EC 1.2.1.16). Catalysed by succinate-semialdehyde dehydrogenase / glutarate-semialdehyde dehydrogenase: QUH67_00110, QUH67_29000.
Succinate semialdehyde => Succinate. Succinate semialdehyde + NADP+ + H2O <=> Succinate + NADPH + H+ (R00714, EC 1.2.1.16, 1.2.1.79). Catalysed by succinate-semialdehyde dehydrogenase / glutarate-semialdehyde dehydrogenase: QUH67_00110, QUH67_29000.
6-Hydroxynicotinate => 6-Oxo-1,4,5,6-tetrahydronicotinate. 6-Hydroxynicotinate + Reduced ferredoxin <=> 6-Oxo-1,4,5,6-tetrahydronicotinate + Oxidized ferredoxin (R03164, EC 1.3.7.1). Catalysed by 6-hydroxynicotinate reductase: QUH67_26935.
6-Oxo-1,4,5,6-tetrahydronicotinate => 2-Formylglutarate. 6-Oxo-1,4,5,6-tetrahydronicotinate + 2 H2O <=> 2-Formylglutarate + Ammonia (R07984, EC 3.5.2.18). Catalysed by enamidase: QUH67_26890.
Nicotinate D-ribonucleotide <=> Nicotinate. Nicotinate D-ribonucleotide + Diphosphate + ADP + Orthophosphate <=> Nicotinate + 5-Phospho-alpha-D-ribose 1-diphosphate + ATP + H2O + H+ (R01724, EC 6.3.4.21). Catalysed by nicotinate phosphoribosyltransferase: pncB (QUH67_26950).
Nicotinate D-ribonucleotide => Nicotinate D-ribonucleoside. Nicotinate D-ribonucleotide + H2O <=> Nicotinate D-ribonucleoside + Orthophosphate (R03346, EC 3.1.3.5). Catalysed by 5'-nucleotidase: QUH67_09550; 5'/3'-nucleotidase: surE (QUH67_17130).
Deamino-NAD+ => Nicotinate D-ribonucleotide. Deamino-NAD+ + H2O <=> AMP + Nicotinate D-ribonucleotide (R03004, EC 3.6.1.22, 3.6.1.9). Catalysed by NAD+ diphosphatase: nudC (QUH67_32550); nucleoside triphosphate diphosphatase: mazG (QUH67_18180).
Nicotinamide => Nicotinate. Nicotinamide + H2O <=> Nicotinate + Ammonia (R01268, EC 3.5.1.19). Catalysed by nicotinamidase/pyrazinamidase: pncA (QUH67_00810).
NAD+ => Nicotinamide D-ribonucleotide. NAD+ + H2O <=> AMP + Nicotinamide D-ribonucleotide (R00103, EC 3.6.1.22, 3.6.1.9). Catalysed by NAD+ diphosphatase: nudC; nucleoside triphosphate diphosphatase: mazG.
Nicotinamide D-ribonucleotide <=> NAD+. ATP + Nicotinamide D-ribonucleotide <=> Diphosphate + NAD+ (R00137, EC 2.7.7.18). Catalysed by nicotinate-nucleotide adenylyltransferase: QUH67_02075.
NAD+ => NADP+. ATP + NAD+ <=> ADP + NADP+ (R00104, EC 2.7.1.23). Catalysed by NAD+ kinase: QUH67_23605.
NAD+ => Nicotinamide. NAD+ + Histone N6-acetyl-L-lysine + H2O <=> Nicotinamide + Histone-L-lysine + O-Acetyl-ADP-ribose + H+ (R10633, EC 2.3.1.286). Catalysed by NAD-dependent protein deacetylase/lipoamidase: QUH67_18675.
NAD+ => Nicotinamide. NAD+ + Protein N6-acetyl-L-lysine + H2O <=> Nicotinamide + Protein lysine + O-Acetyl-ADP-ribose + H+ (R10634, EC 2.3.1.286). Catalysed by NAD-dependent protein deacetylase/lipoamidase: QUH67_18675.
NAD+ <=> NADP+. NADPH + NAD+ + H+ <=> NADP+ + NADH + H+ (R13176, EC 7.1.1.1). Catalysed by proton-translocating NAD(P)+ transhydrogenase subunit alpha: QUH67_05665, QUH67_05670; proton-translocating NAD(P)+ transhydrogenase subunit beta: QUH67_05675.
Nicotinamide D-ribonucleotide => Nicotinate D-ribonucleotide. Nicotinamide D-ribonucleotide + H2O <=> Nicotinate D-ribonucleotide + Ammonia (R02322, EC 3.5.1.42). Catalysed by nicotinamide-nucleotide amidase: QUH67_18230.
Nicotinamide D-ribonucleotide => Nicotinamide-beta-riboside. Nicotinamide D-ribonucleotide + H2O <=> Nicotinamide-beta-riboside + Orthophosphate (R02323, EC 3.1.3.5). Catalysed by 5'-nucleotidase: QUH67_09550; 5'/3'-nucleotidase: surE.

Compounds on the reference map, across all species
NAD+; NADP+; Pyruvate; Succinate; L-Aspartate; Glycerone phosphate; Fumarate; Nicotinamide; Propanoate; Succinate semialdehyde; Nicotinate; 4-Aminobutanoate; Nicotinamide D-ribonucleotide; Nicotine; Deamino-NAD+; 2,3-Dimethylmaleate; 6-Hydroxynicotinate; (S)-6-Hydroxynicotine; 2,5-Dihydroxypyridine; Nicotinate D-ribonucleotide; 6-Hydroxypseudooxynicotine; Maleic acid; Maleamate; Methylitaconate; 1-Methylnicotinamide; 2-Methyleneglutarate; (R)-6-Hydroxynicotine; 2,6-Dihydroxypyridine; Nicotinamide-beta-riboside; 2,3,6-Trihydroxypyridine; (2R,3S)-2,3-Dimethylmalate; Quinolinate; 6-Oxo-1,4,5,6-tetrahydronicotinate; Nicotinurate; Iminoaspartate; Nicotinate D-ribonucleoside; N1-Methyl-2-pyridone-5-carboxamide; N1-Methyl-4-pyridone-5-carboxamide; 1-Methylpyrrolinium; 2,6-Dihydroxynicotinate; 2,6-Dihydroxypseudooxynicotine; 4-Methylaminobutyrate; 2,6-Dihydroxy-N-methylmyosmine; Blue pigment; 2-Formylglutarate; (R)-Nicotine; (S)-2-(Hydroxymethyl)glutarate; N-Formylmaleamic acid; 4-Oxo-1-(3-pyridyl)-1-butanone; 3-Succinoylpyridine; 6-Hydroxy-3-succinoylpyridine; Pseudooxynicotine; 3,3'-Bipyridine-2,2',5,5',6,6'-hexol; 5-(N-Methyl-4,5-dihydro-1H-pyrrol-2-yl)pyridin-2-ol; N-Methylmyosmine

Modules complete in this genome
NAD biosynthesis, aspartate => quinolinate => NAD (M00115)

Related pathways
Citrate cycle (TCA cycle); Alanine, aspartate and glutamate metabolism; Tryptophan metabolism; Pyruvate metabolism; C5-Branched dibasic acid metabolism
